# Coq7
Organism: Mus musculus (translated from human by orthology)
Evidence: text mining, prediction, high-throughput screens or automatic expansion of pathway diagrams; not curated as such by hand
Identifier: P97478
Protein name: NADPH-dependent 3-demethoxyubiquinone 3-hydroxylase, mitochondrial

Text-mined or predicted regulation:
1. Transcription factors without a cited paper, each regulates transcription of Coq7: Atf3 [ENCODE-proximal]; Cebpa, Ctcf, E2f4, Ets1, Fos, Foxa1, Foxp1, Gata2, Hnf4a, Mitf, Stat1, Tfap2c [PAZAR, DoRothEA confidence D]; Tp53 [RegNetwork, TRED, DoRothEA confidence D]